A KEGG organism pathway
Organism: Nanohaloarchaea archaeon SG9 (Prokaryotes > Archaea > Methanobacteriota > unclassified Nanohaloarchaea)
Derived from the reference map by orthology, which does not show that the pathway is active here.

Genes
AQV86_02190: hypothetical protein [K14564]
AQV86_05855: hypothetical protein [K07562]
AQV86_02035: hypothetical protein [K03264]
AQV86_03910: hypothetical protein [K14574]
AQV86_02740: hypothetical protein [K18532; EC 2.7.4.3]
AQV86_05880: hypothetical protein [K07178; EC 2.7.11.1]

Name of this pathway: Ribosome biogenesis in eukaryotes - Nanohaloarchaea archaeon SG9
KEGG pathway nac03008
Class: Genetic Information Processing > Translation

Ribosomes are the cellular factories responsible for making proteins. In eukaryotes, ribosome biogenesis involves the production and correct assembly of four rRNAs and about 80 ribosomal proteins. It requires hundreds of factors not present in the mature particle. In the absence of these proteins, ribosome biogenesis is stalled and cell growth is terminated even under optimal growth conditions. The primary pre-rRNA transcript is assembled into the 90S pre-ribosome, which contains both 40S and 60S assembly factors. Within this complex, the pre-rRNA is cleaved. pre-60S ribosomes are subjected to several sequential processing steps in the nucleoplasm involving numerous assembly intermediates before it is exported to the cytoplasm and matured into the 60S ribosomal subunit. The pre-40S ribosome is matured to the small ribosomal subunit in the cytoplasm by cleavage.
